Pathway: DNA replication - Gossypium arboreum (tree cotton)
KEGG pathway gab03030
Organism: Gossypium arboreum (tree cotton) (Eukaryotes > Plants > Eudicots > Mallow family)
Genes are placed on KEGG's reference pathway by orthology. The organism may not use every step.
Class: Genetic Information Processing > Replication and repair

A complex network of interacting proteins and enzymes is required for DNA replication. Generally, DNA replication follows a multistep enzymatic pathway. At the DNA replication fork, a DNA helicase (DnaB or MCM complex) precedes the DNA synthetic machinery and unwinds the duplex parental DNA in cooperation with the SSB or RPA. On the leading strand, replication occurs continuously in a 5 to 3 direction, whereas on the lagging strand, DNA replication occurs discontinuously by synthesis and joining of short Okazaki fragments. In prokaryotes, the leading strand replication apparatus consists of a DNA polymerase (pol III core), a sliding clamp (beta), and a clamp loader (gamma delta complex). The DNA primase (DnaG) is needed to form RNA primers. Normally, during replication of the lagging-strand DNA template, an RNA primer is removed either by an RNase H or by the 5 to 3 exonuclease activity of DNA pol I, and the DNA ligase joins the Okazaki fragments. In eukaryotes, three DNA polymerases (alpha, delta, and epsilon) have been identified. DNA primase forms a permanent complex with DNA polymerase alpha. PCNA and RFC function as a clamp and a clamp loader. FEN 1 and RNase H1 remove the RNA from the Okazaki fragments and DNA ligase I joins the DNA.

Genes:
- 108461248: DNA replication licensing factor MCM5 [K02209; EC 5.6.2.3]
- 108474221: DNA replication licensing factor MCM7 [K02210; EC 5.6.2.3]
- 108464517: DNA replication licensing factor MCM4 [K02212; EC 5.6.2.3]
- 108464224: DNA polymerase alpha catalytic subunit isoform X1 [K02320; EC 2.7.7.7]
- 108463765: DNA polymerase alpha subunit B [K02321]
- 108453596: DNA polymerase epsilon catalytic subunit A-like isoform X1 [K02324; EC 2.7.7.7]
- 108453356: DNA polymerase epsilon subunit 3-like [K02326; EC 2.7.7.7]
- 108464543: DNA polymerase delta catalytic subunit [K02327; EC 2.7.7.7]
- 108487535: DNA polymerase delta subunit 2 [K02328]
- 108482889: DNA polymerase I B, chloroplastic/mitochondrial-like [K02335; EC 2.7.7.7]
- 108457172: DNA replication licensing factor MCM2-like isoform X1 [K02540; EC 5.6.2.3]
- 108489880: LOW QUALITY PROTEIN: DNA replication licensing factor MCM2-like [K02540; EC 5.6.2.3]
- 108450649: DNA replication licensing factor MCM3-like [K02541; EC 5.6.2.3]
- 108486961: DNA replication licensing factor MCM3-like [K02541; EC 5.6.2.3]
- 108479944: DNA replication licensing factor MCM6 isoform X1 [K02542; EC 5.6.2.3]
- 108453131: DNA primase small subunit-like isoform X1 [K02684; EC 2.7.7.102]
- 108476841: DNA primase small subunit-like isoform X1 [K02684; EC 2.7.7.102]
- 108477358: DNA primase large subunit [K02685]
- 108466524: single-strand DNA-binding protein [K03111]
- 108480301: uncharacterized protein LOC108480301 [K03504]
- 108472511: uncharacterized protein LOC108472511 [K03505]
- 108450372: DNA polymerase epsilon subunit C [K03506; EC 2.7.7.7]
- 108470731: replication protein A 70 kDa DNA-binding subunit B-like [K07466]
- 108472964: replication factor A3 [K10740]
- 108458113: DNA replication ATP-dependent helicase/nuclease DNA2 isoform X1 [K10742; EC 5.6.2.3, 3.1.-.-]
- 108451882: ribonuclease H2 subunit A [K10743; EC 3.1.26.4]
- 108479271: ribonuclease H2 subunit B [K10744]
- 108450693: ribonuclease H2 subunit C [K10745]
- 108483405: DNA ligase 1 [K10747; EC 6.5.1.1, 6.5.1.6, 6.5.1.7]
- 108460414: replication factor C subunit 1 [K10754]
- 108480576: replication factor C subunit 2 [K10755]
- 108485396: replication factor C subunit 4 [K10755]
- 108461815: replication factor C subunit 3-like isoform X1 [K10756]
- 108463488: replication factor C subunit 3-like [K10756]
- 108470599: replication factor C subunit 3 [K10756]
- 108477494: uncharacterized protein LOC108477494 [K10756]
- 108483277: uncharacterized protein LOC108483277 [K10756]
- 108487309: replication factor C subunit 5 [K10756]
